Murein Recycling in Streptomyces ghanaensis ATCC 14672
Subsystem of EMBL GEMs Streptomyces ghanaensis ATCC 14672, a genome-scale metabolic model of Streptomyces ghanaensis ATCC 14672. It holds 21 reactions and 11 genes.
The model file names no subsystems; reactions are grouped by the subsystem or pathway that their identifiers have in BiGG, VMH, KEGG or MetaCyc, so a group may be only a fragment of its pathway.

- D-Alanyl-D-alanine + H2O → 2 D-Alanine in the cytosol. D-alanine-D-alanine dipeptidase (EC 3.4.13.22), encoded by WP_043495896.1 or WP_050793816.1.
- H2O + Two disacharide linked murein units, pentapeptide crosslinked tetrapeptide (A2pm->D-ala) (middle of chain) → Two linked disacharide pentapeptide and tetrapeptide murein units (uncrosslinked, middle of chain) in the periplasm. Murein D,D-endopeptidase (murein5px4p) (periplasm), encoded by WP_004986741.1.
- H2O + Three disacharide linked murein units (tetrapeptide crosslinked tetrapeptide (A2pm->D-ala) & tetrapeptide corsslinked tetrapeptide (A2pm->D-ala)) (middle of chain) → Three disacharide linked murein units (tetrapeptide crosslinked tetrapeptide (A2pm->D-ala), one uncrosslinked tetrapaptide) (middle of chain) in the periplasm. Murein D,D-endopeptidase (murein4px4px4p) (periplasm), encoded by WP_004986741.1.
- Three disacharide linked murein units (tetrapeptide crosslinked tetrapeptide (A2pm->D-ala), one uncrosslinked tetrapaptide) (middle of chain) → N-Acetyl-D-glucosamine(anhydrous)N-Acetylmuramyl-tetrapeptide + Two disacharide linked murein units, tetrapeptide corsslinked tetrapeptide (A2pm->D-ala) (middle of chain) in the periplasm. Murein lytic transglycosylase (murein4px4p4p) (periplasm), encoded by WP_026085062.1.
- N-Acetyl-D-glucosamine(anhydrous)N-Acetylmuramyl-tetrapeptide [periplasm] + H+ [periplasm] → N-Acetyl-D-glucosamine(anhydrous)N-Acetylmuramyl-tetrapeptide [cytosol] + H+ [cytosol]. GlcNAc-anhMurNAc tetrapeptide transport in via proton symport (periplasm), no gene assigned.
- N-Acetyl-D-glucosamine(anhydrous)N-Acetylmuramyl-tetrapeptide + H2O → L-alanine-D-glutamate-meso-2,6-diaminoheptanedioate-D-alanine + N-Acetyl-D-glucosamine(anhydrous)N-Acetylmuramic acid in the cytosol. N-Acetyl-D-glucosamine(anhydrous)N-Acetylmuramyl-tetrapeptide amidase, encoded by WP_016827926.1.
- L-alanine-D-glutamate-meso-2,6-diaminoheptanedioate-D-alanine + H2O → L-alanine-D-glutamate-meso-2,6-diaminoheptanedioate + D-Alanine in the cytosol. Tetrapeptide L,D-carboxypeptidase, no gene assigned.
- L-alanine-D-glutamate-meso-2,6-diaminoheptanedioate + ATP + UDP-N-acetylmuramate → ADP + H+ + Phosphate + UDP-N-acetylmuramoyl-L-alanyl-D-gamma-glutamyl-meso-2,6-diaminopimelate in the cytosol. UDP-N-acetylmuramate:L-alanyl-gamma-D-glutamyl-meso-diaminopimelate ligase, no gene assigned.
- N-Acetyl-D-glucosamine(anhydrous)N-Acetylmuramic acid + H2O → N-Acetyl-D-glucosamine + 1,6-anhydrous-N-Acetylmuramate in the cytosol. N-Acetyl-D-glucosamine(anhydrous)N-Acetylmuramyl beta -1,4-N-acetylglucosaminidase, encoded by WP_004979269.1.
- N-Acetyl-D-glucosamine + ATP → N-Acetyl-D-glucosamine 6-phosphate + ADP + H+ in the cytosol. N-acetylglucosamine kinase (EC 2.7.1.59), no gene assigned.
- 1,6-anhydrous-N-Acetylmuramate + ATP + H2O → N-acetylmuramate 6-phosphate + ADP + H+ in the cytosol. 1,6-anhydrous-N-Acetylmuramate kinase, no gene assigned.
- N-Acetyl-D-glucosamine(anhydrous)N-Acetylmuramyl-tetrapeptide + H2O → N-Acetyl-D-glucosamine + 1,6-anhydrous-N-Acetylmuramyl-tetrapeptide in the cytosol. N-Acetyl-D-glucosamine(anhydrous)N-Acetylmuramyl-tetrapeptide beta -1,4-N-acetylglucosaminidase, encoded by WP_004979269.1.
- 1,6-anhydrous-N-Acetylmuramyl-tetrapeptide + H2O → L-alanine-D-glutamate-meso-2,6-diaminoheptanedioate-D-alanine + 1,6-anhydrous-N-Acetylmuramate in the cytosol. Anhydrous-N-Acetylmuramyl-tetrapeptide amidase, encoded by WP_016827926.1.
- H2O + Two disacharide linked murein units, tetrapeptide corsslinked tetrapeptide (A2pm->D-ala) (middle of chain) → Two linked disacharide tetrapeptide murein units (uncrosslinked, middle of chain) in the periplasm. Murein D,D-endopeptidase (murein4px4p) (periplasm), encoded by WP_004986741.1.
- Two linked disacharide tetrapeptide murein units (uncrosslinked, middle of chain) → 2 N-Acetyl-D-glucosamine(anhydrous)N-Acetylmuramyl-tetrapeptide in the periplasm. Murein lytic transglycosylase (murein4p4p) (periplasm), encoded by WP_026085062.1.
- H2O + Two disacharide linked murein units, pentapeptide corsslinked tripeptide (A2pm->A2pm) (middle of chain) → Two linked disacharide pentapeptide and tripeptide murein units (uncrosslinked, middle of chain) in the periplasm. Murein L,D-endopeptidase (murein5px3p) (periplasm), encoded by WP_004979885.1 or WP_016825727.1 or WP_039831450.1 or WP_043496106.1 or WP_099156159.1.
- Two linked disacharide tetrapeptide and tripeptide murein units (uncrosslinked, middle of chain) → N-Acetyl-D-glucosamine(anhydrous)N-Acetylmuramyl-tripeptide + N-Acetyl-D-glucosamine(anhydrous)N-Acetylmuramyl-tetrapeptide in the periplasm. Murein lytic transglycosylase (murein4p3p) (periplasm), encoded by WP_026085062.1.
- N-Acetyl-D-glucosamine(anhydrous)N-Acetylmuramyl-tripeptide [periplasm] + H+ [periplasm] → N-Acetyl-D-glucosamine(anhydrous)N-Acetylmuramyl-tripeptide [cytosol] + H+ [cytosol]. GlcNAc-anhMurNAc tripeptide transport in via proton symport (periplasm), no gene assigned.
- N-Acetyl-D-glucosamine(anhydrous)N-Acetylmuramyl-tripeptide + H2O → L-alanine-D-glutamate-meso-2,6-diaminoheptanedioate + N-Acetyl-D-glucosamine(anhydrous)N-Acetylmuramic acid in the cytosol. N-Acetyl-D-glucosamine(anhydrous)N-Acetylmuramyl-tripeptide amidase, encoded by WP_016827926.1.
- N-Acetyl-D-glucosamine(anhydrous)N-Acetylmuramyl-tripeptide + H2O → N-Acetyl-D-glucosamine + 1,6-anhydrous-N-Acetylmuramyl-tripeptide in the cytosol. N-Acetyl-D-glucosamine(anhydrous)N-Acetylmuramyl-tripeptide beta -1,4-N-acetylglucosaminidase, encoded by WP_004979269.1.
- 1,6-anhydrous-N-Acetylmuramyl-tripeptide + H2O → L-alanine-D-glutamate-meso-2,6-diaminoheptanedioate + 1,6-anhydrous-N-Acetylmuramate in the cytosol. Anhydrous-N-Acetylmuramyl-tripeptide amidase, encoded by WP_016827926.1.

Genes: WP_016827926.1, WP_004979269.1, WP_043495896.1, WP_050793816.1, WP_004986741.1, WP_004979885.1, WP_016825727.1, WP_039831450.1, WP_043496106.1, WP_099156159.1, WP_026085062.1